Organism: Hordeum vulgare
Source: MapMan bin assignment (PLAZA 5.0)

Nuclease (1):
Horvu_MOREX_1H01G397700

Exoribonuclease (1):
Horvu_MOREX_3H01G504300

MapMan bin: RNA processing > RNA surveillance > non-canonical RNA decapping and decay
Identifier: 16.4.3
Parent bin: RNA processing > RNA surveillance
Child terms with annotated genes: RNA processing > RNA surveillance > non-canonical RNA decapping and decay > decapping nuclease (DXO1) (1); RNA processing > RNA surveillance > non-canonical RNA decapping and decay > exoribonuclease (RAT1/XRN2) (1)
